Organism: Pseudovibrio axinellae. Proteins placed by automatic annotation (unreviewed entries).

Sub-pathway: L-threonine from L-aspartate
Step 1 of 5: aspartate kinase (EC 2.7.2.4). Genes: lysC (PsAD2_03437, A0A165WII3)
  L-aspartate + ATP = 4-phospho-L-aspartate + ADP [RHEA:23776]
Step 2 of 5: aspartate-semialdehyde dehydrogenase (EC 1.2.1.11). Genes: asd2 (PsAD2_01134, A0A166A5Q2)
  L-aspartate 4-semialdehyde + phosphate + NADP(+) = 4-phospho-L-aspartate + NADPH + H(+) [RHEA:24284]
Step 4 of 5: homoserine kinase (EC 2.7.1.39). Genes: thrB_1 (PsAD2_02287, A0A165YEH7)
  L-homoserine + ATP = O-phospho-L-homoserine + ADP + H(+) [RHEA:13985]
Step 5 of 5: threonine synthase (EC 4.2.3.1). Genes: thrC (PsAD2_02280, A0A165YE84)
  O-phospho-L-homoserine + H2O = L-threonine + phosphate [RHEA:10840]

Not placed at a step:
Other members. Genes: hom (PsAD2_00200, A0A166B0A8)

Pathway: L-threonine biosynthesis (amino-acid biosynthesis) in Pseudovibrio axinellae.
